EMBL GEMs Candidatus Vesicomyosocius okutanii HA: Nucleotide Salvage Pathway
Organism: Candidatus Vesicomyosocius okutanii HA
56 reactions and 24 genes.
The model file names no subsystems; reactions are grouped by the subsystem or pathway that their identifiers have in BiGG, VMH, KEGG or MetaCyc, so a group may be only a fragment of its pathway.

1. Adenylate kinase, EC 2.7.4.3
   AMP + ATP ⇌ 2 ADP  (cytosol)
   Genes: WP_011929503.1

2. Adenylate cyclase, EC 4.6.1.1
   ATP → CAMP + Diphosphate  (cytosol)

3. 3',5'-cyclic-nucleotide phosphodiesterase, EC 3.1.4.53
   CAMP + H2O → AMP + H+  (cytosol)
   Genes: WP_011929997.1

4. Adenine phosphoribosyltransferase, EC 2.4.2.8
   Adenine + 5-Phospho-alpha-D-ribose 1-diphosphate → AMP + Diphosphate  (cytosol)

5. Ap4A synthetase, EC 2.7.7
   2 ATP + H+ → P1,P4-Bis(5'-adenosyl) tetraphosphate + Diphosphate  (cytosol)
   Genes: WP_011929936.1

6. Ap4A hydrolase, EC 3.6.1.41
   P1,P4-Bis(5'-adenosyl) tetraphosphate + H2O → 2 ADP + 2 H+  (cytosol)
   Genes: WP_011929893.1

7. ATP amine hydrolysis (spontaneous), EC 3.5.4.18
   ATP + H+ + H2O → ITP + Ammonium  (cytosol)
   Genes: none (spontaneous)

8. Nucleoside-triphosphatase (ITP), EC 3.6.1.5
   H2O + ITP → H+ + IDP + Phosphate  (cytosol)
   Genes: WP_041191944.1

9. Nucleoside triphosphate pyrophosphorylase (itp), EC 3.6.1.8
   H2O + ITP → H+ + IMP + Diphosphate  (cytosol)
   Genes: WP_011929621.1

10. Cytosine deaminase, EC 3.5.4.1
   Cytosine + H+ + H2O → Ammonium + Uracil  (cytosol)
   Genes: WP_011930196.1

11. Deoxyuridine phosphorylase, EC 2.4.2.4
   Deoxyuridine + Phosphate ⇌ 2-Deoxy-D-ribose 1-phosphate + Uracil  (cytosol)

12. Purine-nucleoside phosphorylase (Deoxyinosine), EC 2.4.2.4
   Deoxyinosine + Phosphate ⇌ 2-Deoxy-D-ribose 1-phosphate + Hypoxanthine  (cytosol)

13. Cytidylate kinase (CMP), EC 2.7.4.25
   ATP + CMP ⇌ ADP + CDP  (cytosol)
   Genes: WP_011929935.1

14. Nucleoside-diphosphate kinase (ATP:CDP), EC 2.7.4.6
   ATP + CDP ⇌ ADP + CTP  (cytosol)
   Genes: WP_011929750.1

15. Nucleoside-triphosphatase (CTP), EC 3.6.1.5
   CTP + H2O → CDP + H+ + Phosphate  (cytosol)
   Genes: WP_041191944.1

16. Ribonucleoside-diphosphate reductase (CDP), EC 1.17.4.1
   CDP + Reduced thioredoxin → DCDP + H2O + Oxidized thioredoxin  (cytosol)
   Genes: WP_011929828.1 or WP_011930280.1 or (WP_011929868.1 and WP_011929869.1) or (WP_011929828.1 and WP_011929868.1 and WP_011929869.1) or (WP_011929868.1 and WP_011929869.1 and WP_011930280.1)

17. Cytidylate kinase (dCMP), EC 2.7.4.25
   ATP + DCMP ⇌ ADP + DCDP  (cytosol)
   Genes: WP_011929935.1

18. Nucleoside-diphosphate kinase (ATP:dCDP), EC 2.7.4.6
   ATP + DCDP ⇌ ADP + DCTP  (cytosol)
   Genes: WP_011929750.1

19. Deoxyadenylate kinase, EC 2.7.4.3
   ATP + DAMP ⇌ ADP + DADP  (cytosol)
   Genes: WP_011929503.1 or WP_011929597.1

20. Nucleoside-diphosphate kinase (ATP:dADP), EC 2.7.4.6
   ATP + DADP ⇌ ADP + DATP  (cytosol)
   Genes: WP_011929750.1

21. DATP amine hydrolysis (spontaneous)
   DATP + H+ + H2O → DITP + Ammonium  (cytosol)
   Genes: none (spontaneous)

22. Nucleoside triphosphate pyrophosphorylase (ditp), EC 3.6.1.66
   DITP + H2O → DIMP + H+ + Diphosphate  (cytosol)
   Genes: WP_011929621.1

23. 5'-nucleotidase (dIMP)
   DIMP + H2O → Deoxyinosine + Phosphate  (cytosol)
   Genes: WP_011930192.1

24. Deoxyguanylate kinase (dGMP:ATP), EC 2.7.4.8
   ATP + DGMP ⇌ ADP + DGDP  (cytosol)
   Genes: WP_011929902.1

25. Nucleoside-diphosphate kinase (ATP:dGDP), EC 2.7.4.6
   ATP + DGDP ⇌ ADP + DGTP  (cytosol)
   Genes: WP_011929750.1

26. Diguanylate cyclase
   2 GTP → 2 Diphosphate + Cyclic diguanosine monophosphate  (cytosol)
   Genes: WP_011929736.1 or WP_011930083.1

27. GTP amine hydrolysis (spontaneous)
   GTP + H+ + H2O → Ammonium + XTP  (cytosol)
   Genes: none (spontaneous)

28. Nucleoside triphosphate pyrophosphorylase (xtp), EC 3.6.1.66
   H2O + XTP → H+ + Diphosphate + Xanthosine 5'-phosphate  (cytosol)
   Genes: WP_011929621.1

29. 5'-nucleotidase (XMP), EC 3.1.3.5
   H2O + Xanthosine 5'-phosphate → Phosphate + Xanthosine  (cytosol)
   Genes: WP_011929562.1 or WP_011930192.1

30. Linear diguanylate phosphodiesterase
   H2O + 5-Phosphoguanylyl(3->5)guanosine → 2 GMP + H+  (cytosol)

31. Guanylate kinase (GMP:ATP), EC 2.7.4.8
   ATP + GMP ⇌ ADP + GDP  (cytosol)
   Genes: WP_011929902.1

32. 5'-nucleotidase (GMP), EC 3.1.3.5
   GMP + H2O → Guanosine + Phosphate  (cytosol)
   Genes: WP_011929562.1 or WP_011930192.1

33. Guanosine kinase, EC 2.7.1.73
   ATP + Guanosine → ADP + GMP + H+  (cytosol)

34. Nucleoside-diphosphate kinase (ATP:GDP), EC 2.7.4.6
   ATP + GDP ⇌ ADP + GTP  (cytosol)
   Genes: WP_011929750.1

35. Nucleoside-diphosphate kinase (ATP:UDP), EC 2.7.4.6
   ATP + UDP ⇌ ADP + UTP  (cytosol)
   Genes: WP_011929750.1

36. Nicotinate-nucleotide adenylyltransferase, EC 2.7.7.18
   ATP + H+ + Nicotinate D-ribonucleotide ⇌ Deamino-NAD+ + Diphosphate  (cytosol)
   Genes: WP_011929704.1

37. 5'-nucleotidase (dCMP), EC 3.1.3.89
   DCMP + H2O → Deoxycytidine + Phosphate  (cytosol)
   Genes: WP_011929562.1 or WP_011930192.1

38. 5'-nucleotidase (CMP), EC 3.1.3.91
   CMP + H2O → Cytidine + Phosphate  (cytosol)
   Genes: WP_011929562.1 or WP_011930192.1

39. ATP:cytidine 5'-phosphotransferase, EC 2.7.1.48
   ATP + Cytidine → ADP + CMP + H+  (cytosol)

40. 5'-nucleotidase (dAMP), EC 3.1.3.89
   DAMP + H2O → Deoxyadenosine + Phosphate  (cytosol)
   Genes: WP_011929562.1 or WP_011930192.1

41. 5'-nucleotidase (AMP), EC 3.1.3.5
   AMP + H2O → Adenosine + Phosphate  (cytosol)
   Genes: WP_011929562.1 or WP_011930192.1

42. Adenosine kinase, EC 2.7.1.74
   Adenosine + ATP → ADP + AMP + H+  (cytosol)
   Genes: WP_011930291.1

43. Nucleoside-triphosphatase (GTP), EC 3.6.5.6
   GTP + H2O → GDP + H+ + Phosphate  (cytosol)
   Genes: WP_041191944.1

44. Ribonucleoside-diphosphate reductase (ADP), EC 1.17.4.1
   ADP + Reduced thioredoxin → DADP + H2O + Oxidized thioredoxin  (cytosol)
   Genes: WP_011929828.1 or WP_011930280.1 or (WP_011929868.1 and WP_011929869.1) or (WP_011929828.1 and WP_011929868.1 and WP_011929869.1) or (WP_011929868.1 and WP_011929869.1 and WP_011930280.1)

45. Ribonucleoside-diphosphate reductase (GDP), EC 1.17.4.1
   GDP + Reduced thioredoxin → DGDP + H2O + Oxidized thioredoxin  (cytosol)
   Genes: WP_011929828.1 or WP_011930280.1 or (WP_011929868.1 and WP_011929869.1) or (WP_011929828.1 and WP_011929868.1 and WP_011929869.1) or (WP_011929868.1 and WP_011929869.1 and WP_011930280.1)

46. Ribonucleoside-diphosphate reductase (UDP), EC 1.17.4.1
   Reduced thioredoxin + UDP → DUDP + H2O + Oxidized thioredoxin  (cytosol)
   Genes: WP_011929828.1 or WP_011930280.1 or (WP_011929868.1 and WP_011929869.1) or (WP_011929828.1 and WP_011929868.1 and WP_011929869.1) or (WP_011929868.1 and WP_011929869.1 and WP_011930280.1)

47. Nucleoside-diphosphate kinase (ATP:dUDP), EC 2.7.4.6
   ATP + DUDP ⇌ ADP + DUTP  (cytosol)
   Genes: WP_011929750.1

48. Uridylate kinase (dUMP), EC 2.7.4.9
   ATP + DUMP ⇌ ADP + DUDP  (cytosol)
   Genes: WP_011929614.1 or WP_011929647.1

49. DTMP kinase, EC 2.7.4.9
   ATP + DTMP ⇌ ADP + DTDP  (cytosol)
   Genes: WP_011929614.1

50. Nucleoside-diphosphate kinase (ATP:dTDP), EC 2.7.4.6
   ATP + DTDP ⇌ ADP + DTTP  (cytosol)
   Genes: WP_011929750.1

51. Deoxyuridine kinase (ATP:Deoxyuridine), EC 2.7.1.21
   ATP + Deoxyuridine → ADP + DUMP + H+  (cytosol)

52. 5'-nucleotidase (dUMP), EC 3.1.3.89
   DUMP + H2O → Deoxyuridine + Phosphate  (cytosol)
   Genes: WP_011929562.1 or WP_011930192.1

53. Thymidylate synthase, EC 2.1.1.45
   DUMP + 5,10-Methylenetetrahydrofolate → 7,8-Dihydrofolate + DTMP  (cytosol)
   Genes: WP_011929955.1

54. 5'-nucleotidase (UMP), EC 3.1.3.5
   H2O + UMP → Phosphate + Uridine  (cytosol)
   Genes: WP_011929562.1 or WP_011930192.1

55. Uridine kinase  ATPUridine, EC 2.7.1.48
   ATP + Uridine → ADP + H+ + UMP  (cytosol)

56. UMP kinase, EC 2.7.4.4
   ATP + UMP ⇌ ADP + UDP  (cytosol)
   Genes: WP_011929647.1 or WP_011929935.1